EMBL GEMs Lutimaribacter saemankumensis DSM 28010: Amino acids and related molecules
Organism: Lutimaribacter saemankumensis DSM 28010
13 reactions and 9 genes.
The model file names no subsystems; reactions are grouped by the subsystem or pathway that their identifiers have in BiGG, VMH, KEGG or MetaCyc, so a group may be only a fragment of its pathway.

reaction | equation | compartment | EC | gene rule | PMID
ARGN_1: Arginase | L-Arginine + H2O → Urea + L Ornithine | cytosol | 3.5.3.1 | WP_090026411.1 | -
OCBT_1: Ornithine carbamoyltransferase | Carbamoyl phosphate + L Ornithine ⇌ L-Citrulline + H+ + Phosphate | cytosol | 2.1.3.3 | WP_090028608.1 | -
DHAD3: Dihydroxy acid dehydratase  2 3 dihydroxy 3 methylpentanoate | (R)-2,3-Dihydroxy-3-methylpentanoate → H2O + R 2 Oxo 3 methylpentanoate | cytosol | - | WP_090028930.1 | -
ILEDHr: Isoleucine dehydrogenase | H2O + L-Isoleucine + Nicotinamide adenine dinucleotide ⇌ H+ + Nicotinamide adenine dinucleotide - reduced + Ammonium + R 2 Oxo 3 methylpentanoate | cytosol | 1.4.1.20, 1.4.1.9 | - | -
GGTAe2: Gamma glutamyltransferase | Reduced glutathione + H2O ⇌ Cys-Gly + L-Glutamate | extracellular space | 3.4.19, 3.4.19.13 | WP_090027968.1 | -
HSTPTr: Histidinol phosphate transaminase | L-Glutamate + 3-(Imidazol-4-yl)-2-oxopropyl phosphate → 2-Oxoglutarate + H+ + L-Histidinol phosphate | cytosol | 2.6.1.9 | WP_090029079.1 | -
PRAMPC_1: Phosphoribosyl AMP cyclohydrolase | H+ + H2O + 1-(5-Phosphoribosyl)-AMP → 1-(5-Phosphoribosyl)-5-[(5-phosphoribosylamino)methylideneamino]imidazole-4-carboxamide | cytosol | 3.5.4.19 | WP_090026969.1 | -
SHSL3: O succinylhomoserine lyase  methanethiol | O-Succinyl-L-homoserine + Methanethiol → H+ + L-Methionine + Succinate | cytosol | 4.2.99.9 | - | -
METSR_R2: L methionine R oxide  H2O2 | Hydrogen peroxide + L-Methionine → H2O + L methionine R oxide | cytosol | - | WP_090029253.1 | -
METSR_R1: L methionine R oxide reductase  trdrd | Reduced thioredoxin + L methionine R oxide → H2O + L-Methionine + Oxidized thioredoxin | cytosol | - | WP_090029253.1 | -
METSR_S2: L methionine S oxide reductase  H2O2 | Hydrogen peroxide + L-Methionine → H2O + L Methionine S oxide | cytosol | - | WP_090028799.1 | -
METSR_S1: L methionine S oxide reductase  trdrd | Reduced thioredoxin + L Methionine S oxide → H2O + L-Methionine + Oxidized thioredoxin | cytosol | 1.8.4.13, 1.8.4.14 | WP_090028799.1 | -
TRPAS1: Tryptophanase  L cysteine | L-Cysteine + H2O → H+ + Hydrogen sulfide + Ammonium + Pyruvate | cytosol | 4.4.1.1, 4.4.1.28, 4.4.1.8 | WP_090026165.1 | -